Triacylglycerol biosynthesis in Podospora anserina S mat+

Class: Glycerolipid metabolism. Proteins placed by automatic annotation (unreviewed entries).

Member: diacylglycerol O-acyltransferase (EC 2.3.1.20). Genes: B2ATT2
  an acyl-CoA + a 1,2-diacyl-sn-glycerol = a triacyl-sn-glycerol + CoA [RHEA:10868]
